Myo-inositol degradation into D-glucuronate in Rhodamnia argentea

Class: Polyol metabolism. Proteins placed by automatic annotation (unreviewed entries).

Sub-pathway: D-glucuronate from myo-inositol
Step 1 of 1: inositol oxygenase (EC 1.13.99.1). Genes: LOC115737400 (A0A8B8NT51), LOC115740651 (A0A8B8P608), LOC115752703 (A0A8B8QII9)
  myo-inositol + O2 = D-glucuronate + H2O + H(+) [RHEA:23696]
